Pathway: Fructose and mannose metabolism - Lysobacter yananisis
KEGG pathway lya00051
Organism: Lysobacter yananisis (Prokaryotes > Bacteria > other Gammaproteobacteria > Lysobacter)
Derived from the reference map by orthology, which does not show that the pathway is active here.
Class: Metabolism > Carbohydrate metabolism

## GDP-Man biosynthesis, Fru-6P => GDP-Man (module M01000, complete in this genome)
Step 1: D-Fructose 6-phosphate <=> D-Mannose 6-phosphate. D-Mannose 6-phosphate <=> D-Fructose 6-phosphate (R00772, EC 5.3.1.8). Catalysed by mannose-1-phosphate guanylyltransferase / mannose-6-phosphate isomerase: RDV84_11870.
Step 2: D-Mannose 6-phosphate <=> D-Mannose 1-phosphate (R01818, EC 5.4.2.8). Catalysed by phosphomannomutase / phosphoglucomutase: RDV84_05345.
Step 3: D-Mannose 1-phosphate => GDP-mannose. GTP + D-Mannose 1-phosphate <=> Diphosphate + GDP-mannose (R00885, EC 2.7.7.13). Catalysed by mannose-1-phosphate guanylyltransferase / mannose-6-phosphate isomerase: RDV84_11870.

## GDP-D-Rha biosynthesis, GDP-Man => GDP-D-Rha (module M01018, complete in this genome)
Step 1: GDP-mannose => GDP-4-dehydro-6-deoxy-D-mannose. GDP-mannose <=> GDP-4-dehydro-6-deoxy-D-mannose + H2O (R00888, EC 4.2.1.47). Catalysed by GDPmannose 4,6-dehydratase: RDV84_11815.
Step 2: GDP-4-dehydro-6-deoxy-D-mannose <=> GDP-6-deoxy-D-mannose. GDP-6-deoxy-D-mannose + NAD+ <=> GDP-4-dehydro-6-deoxy-D-mannose + NADH + H+ (R03397, EC 1.1.1.281). Catalysed by GDP-4-dehydro-6-deoxy-D-mannose reductase: RDV84_11810. Alternatively: GDP-6-deoxy-D-mannose + NADP+ <=> GDP-4-dehydro-6-deoxy-D-mannose + NADPH + H+ (R03399, EC 1.1.1.281). Catalysed by GDP-4-dehydro-6-deoxy-D-mannose reductase: RDV84_11810.

## Further reactions
- D-Fructose => D-Fructose 6-phosphate. ATP + D-Fructose <=> ADP + D-Fructose 6-phosphate (R00760, EC 2.7.1.4). Catalysed by fructokinase: RDV84_04785.
- D-Fructose 6-phosphate => D-Fructose 1,6-bisphosphate. ATP + D-Fructose 6-phosphate <=> ADP + D-Fructose 1,6-bisphosphate (R00756, EC 2.7.1.11). Catalysed by ATP-dependent phosphofructokinase / diphosphate-dependent phosphofructokinase: RDV84_02275.
- D-Fructose 1,6-bisphosphate => D-Fructose 6-phosphate. D-Fructose 1,6-bisphosphate + H2O <=> D-Fructose 6-phosphate + Orthophosphate (R00762, EC 3.1.3.11). Catalysed by fructose-1,6-bisphosphatase I: RDV84_07140.
- D-Fructose 6-phosphate <=> D-Fructose 1,6-bisphosphate. Diphosphate + D-Fructose 6-phosphate <=> Orthophosphate + D-Fructose 1,6-bisphosphate (R00764, EC 2.7.1.90). Catalysed by ATP-dependent phosphofructokinase / diphosphate-dependent phosphofructokinase: RDV84_02275.
- D-Fructose 1,6-bisphosphate <=> D-Glyceraldehyde 3-phosphate. D-Fructose 1,6-bisphosphate <=> Glycerone phosphate + D-Glyceraldehyde 3-phosphate (R01068, EC 4.1.2.13). Catalysed by fructose-bisphosphate aldolase, class I: RDV84_01695.
- D-Glyceraldehyde 3-phosphate <=> Glycerone phosphate (R01015, EC 5.3.1.1). Catalysed by triosephosphate isomerase (TIM): tpiA (RDV84_21410).
- D-Fructose 1-phosphate <=> Glycerone phosphate + D-Glyceraldehyde (R02568, EC 4.1.2.13). Catalysed by fructose-bisphosphate aldolase, class I: RDV84_01695.
- D-Mannose => D-Mannose 6-phosphate. Protein N(pi)-phospho-L-histidine + D-Mannose <=> Protein histidine + D-Mannose 6-phosphate (R02630, EC 2.7.1.191). Catalysed by mannose PTS system EIIA component: RDV84_00825.

## Modules complete in this genome
- GDP-Man biosynthesis, Fru-6P => GDP-Man (M01000)
- GDP-D-Rha biosynthesis, GDP-Man => GDP-D-Rha (M01018)
